Keratan sulfate degradation in Ailuropoda melanoleuca
Subsystem of 9646 (GEMsforTrophicLevels), a genome-scale metabolic model of Ailuropoda melanoleuca. It holds 76 reactions and 13 genes.

1. HMR_7373, EC 3.2.1.51
   H2O + keratan sulfate I → 6-deoxy-L-galactose + keratan sulfate I, degradation product 1  (extracellular)
   Genes: FUCA1 or FUCA2

2. HMR_7375, EC 3.2.1.51
   H2O + keratan sulfate I → 6-deoxy-L-galactose + keratan sulfate I, degradation product 1  (lysosome)
   Genes: FUCA1 or FUCA2

3. HMR_7376, EC 3.5.1.26
   H2O + keratan sulfate I, degradation product 1 → [protein]-L-asparagine + keratan sulfate I, degradation product 2  (lysosome)
   Genes: AGA

4. HMR_7377, EC 3.2.1.96
   H2O + keratan sulfate I, degradation product 2 → keratan sulfate I, degradation product 3 + N-acetylglucosamine  (lysosome)
   Genes: ENGASE

5. HMR_7378, EC 3.1.6.4, 3.2.1.18, 3.2.1.23, 3.4.16.5
   H2O + keratan sulfate I, degradation product 3 → keratan sulfate I, degradation product 4 + N-acetylneuraminate  (lysosome)
   Genes: ENSAMEG00000000312 and CTSA and NEU1 and GLB1

6. HMR_7379, EC 3.1.6.4, 3.2.1.18, 3.2.1.23, 3.4.16.5
   H2O + keratan sulfate I, degradation product 4 → H+ + keratan sulfate I, degradation product 5 + sulfate  (lysosome)
   Genes: ENSAMEG00000000312 and CTSA and NEU1 and GLB1

7. HMR_7380, EC 3.1.6.4, 3.2.1.18, 3.2.1.23, 3.4.16.5
   2 H2O + keratan sulfate I, degradation product 5 → 2 galactose + keratan sulfate I, degradation product 6  (lysosome)
   Genes: ENSAMEG00000000312 and CTSA and NEU1 and GLB1

8. HMR_7381, EC 3.1.6.14
   H2O + keratan sulfate I, degradation product 6 → H+ + keratan sulfate I, degradation product 7 + sulfate  (lysosome)
   Genes: GNS

9. HMR_7383, EC 3.2.1.52
   2 H2O + keratan sulfate I, degradation product 7 → keratan sulfate I, degradation product 8 + 2 N-acetylglucosamine  (lysosome)
   Genes: HEXB or HEXD or HEXA

10. HMR_7384, EC 3.1.6.4, 3.2.1.18, 3.2.1.23, 3.4.16.5
   H2O + keratan sulfate I, degradation product 8 → galactose + keratan sulfate I, degradation product 9  (lysosome)
   Genes: ENSAMEG00000000312 and CTSA and NEU1 and GLB1

11. HMR_7385, EC 3.1.6.14
   H2O + keratan sulfate I, degradation product 9 → H+ + keratan sulfate I, degradation product 10 + sulfate  (lysosome)
   Genes: GNS

12. HMR_7386, EC 3.2.1.52
   H2O + keratan sulfate I, degradation product 10 → keratan sulfate I, degradation product 11 + N-acetylglucosamine  (lysosome)
   Genes: HEXB or HEXD or HEXA

13. HMR_7388, EC 3.1.6.4, 3.2.1.18, 3.2.1.23, 3.4.16.5
   H2O + keratan sulfate I, degradation product 11 → galactose + keratan sulfate I, degradation product 12  (lysosome)
   Genes: ENSAMEG00000000312 and CTSA and NEU1 and GLB1

14. HMR_7389, EC 3.1.6.14
   H2O + keratan sulfate I, degradation product 12 → H+ + keratan sulfate I, degradation product 13 + sulfate  (lysosome)
   Genes: GNS

15. HMR_7390, EC 3.2.1.52
   H2O + keratan sulfate I, degradation product 13 → keratan sulfate I, degradation product 14 + N-acetylglucosamine  (lysosome)
   Genes: HEXB or HEXD or HEXA

16. HMR_7392, EC 3.1.6.4, 3.2.1.18, 3.2.1.23, 3.4.16.5
   H2O + keratan sulfate I, degradation product 14 → galactose + keratan sulfate I, degradation product 15  (lysosome)
   Genes: ENSAMEG00000000312 and CTSA and NEU1 and GLB1

17. HMR_7393, EC 3.1.6.14
   H2O + keratan sulfate I, degradation product 15 → H+ + keratan sulfate I, degradation product 16 + sulfate  (lysosome)
   Genes: GNS

18. HMR_7394, EC 3.2.1.52
   H2O + keratan sulfate I, degradation product 16 → keratan sulfate I, degradation product 17 + N-acetylglucosamine  (lysosome)
   Genes: HEXB or HEXD or HEXA

19. HMR_7396, EC 3.1.6.4, 3.2.1.18, 3.2.1.23, 3.4.16.5
   H2O + keratan sulfate I, degradation product 17 → galactose + keratan sulfate I, degradation product 18  (lysosome)
   Genes: ENSAMEG00000000312 and CTSA and NEU1 and GLB1

20. HMR_7397, EC 3.1.6.14
   H2O + keratan sulfate I, degradation product 18 → H+ + keratan sulfate I, degradation product 19 + sulfate  (lysosome)
   Genes: GNS

21. HMR_7399, EC 3.2.1.52
   H2O + keratan sulfate I, degradation product 19 → keratan sulfate I, degradation product 20 + N-acetylglucosamine  (lysosome)
   Genes: HEXB or HEXD or HEXA

22. HMR_7400, EC 3.1.6.4, 3.2.1.18, 3.2.1.23, 3.4.16.5
   H2O + keratan sulfate I, degradation product 20 → galactose + keratan sulfate I, degradation product 21  (lysosome)
   Genes: ENSAMEG00000000312 and CTSA and NEU1 and GLB1

23. HMR_7401, EC 3.1.6.14
   H2O + keratan sulfate I, degradation product 21 → H+ + keratan sulfate I, degradation product 22 + sulfate  (lysosome)
   Genes: GNS

24. HMR_7402, EC 3.2.1.52
   H2O + keratan sulfate I, degradation product 22 → keratan sulfate I, degradation product 23 + N-acetylglucosamine  (lysosome)
   Genes: HEXB or HEXD or HEXA

25. HMR_7404, EC 3.1.6.4, 3.2.1.18, 3.2.1.23, 3.4.16.5
   H2O + keratan sulfate I, degradation product 23 → galactose + keratan sulfate I, degradation product 24  (lysosome)
   Genes: ENSAMEG00000000312 and CTSA and NEU1 and GLB1

26. HMR_7405, EC 3.1.6.14
   H2O + keratan sulfate I, degradation product 24 → H+ + keratan sulfate I, degradation product 25 + sulfate  (lysosome)
   Genes: GNS

27. HMR_7406, EC 3.2.1.52
   H2O + keratan sulfate I, degradation product 25 → keratan sulfate I, degradation product 26 + N-acetylglucosamine  (lysosome)
   Genes: HEXB or HEXD or HEXA

28. HMR_7408, EC 3.1.6.4, 3.2.1.18, 3.2.1.23, 3.4.16.5
   H2O + keratan sulfate I, degradation product 26 → galactose + keratan sulfate I, degradation product 27  (lysosome)
   Genes: ENSAMEG00000000312 and CTSA and NEU1 and GLB1

29. HMR_7409, EC 3.1.6.14
   H2O + keratan sulfate I, degradation product 27 → H+ + keratan sulfate I, degradation product 28 + sulfate  (lysosome)
   Genes: GNS

30. HMR_7410, EC 3.2.1.52
   H2O + keratan sulfate I, degradation product 28 → keratan sulfate I, degradation product 29 + N-acetylglucosamine  (lysosome)
   Genes: HEXB or HEXD or HEXA

31. HMR_7412, EC 3.1.6.4, 3.2.1.18, 3.2.1.23, 3.4.16.5
   H2O + keratan sulfate I, degradation product 29 → galactose + keratan sulfate I, degradation product 30  (lysosome)
   Genes: ENSAMEG00000000312 and CTSA and NEU1 and GLB1

32. HMR_7413, EC 3.1.6.14
   H2O + keratan sulfate I, degradation product 30 → H+ + keratan sulfate I, degradation product 31 + sulfate  (lysosome)
   Genes: GNS

33. HMR_7414, EC 3.2.1.52
   H2O + keratan sulfate I, degradation product 31 → keratan sulfate I, degradation product 32 + N-acetylglucosamine  (lysosome)
   Genes: HEXB or HEXD or HEXA

34. HMR_7416, EC 3.1.6.4, 3.2.1.18, 3.2.1.23, 3.4.16.5
   H2O + keratan sulfate I, degradation product 32 → galactose + keratan sulfate I, degradation product 33  (lysosome)
   Genes: ENSAMEG00000000312 and CTSA and NEU1 and GLB1

35. HMR_7417, EC 3.1.6.14
   H2O + keratan sulfate I, degradation product 33 → H+ + keratan sulfate I, degradation product 34 + sulfate  (lysosome)
   Genes: GNS

36. HMR_7419, EC 3.2.1.52
   H2O + keratan sulfate I, degradation product 34 → keratan sulfate I, degradation product 35 + N-acetylglucosamine  (lysosome)
   Genes: HEXB or HEXD or HEXA

37. HMR_7420, EC 3.1.6.4, 3.2.1.18, 3.2.1.23, 3.4.16.5
   H2O + keratan sulfate I, degradation product 35 → galactose + keratan sulfate I, degradation product 36  (lysosome)
   Genes: ENSAMEG00000000312 and CTSA and NEU1 and GLB1

38. HMR_7421, EC 3.1.6.14
   H2O + keratan sulfate I, degradation product 36 → H+ + keratan sulfate I, degradation product 37 + sulfate  (lysosome)
   Genes: GNS

39. HMR_7422, EC 3.2.1.52
   H2O + keratan sulfate I, degradation product 37 → keratan sulfate I, degradation product 38 + N-acetylglucosamine  (lysosome)
   Genes: HEXB or HEXD or HEXA

40. HMR_7424, EC 3.1.6.4, 3.2.1.18, 3.2.1.23, 3.4.16.5
   H2O + keratan sulfate I, degradation product 38 → galactose + keratan sulfate I, degradation product 39  (lysosome)
   Genes: ENSAMEG00000000312 and CTSA and NEU1 and GLB1

41. HMR_7425, EC 3.2.1.52
   H2O + keratan sulfate I, degradation product 39 → keratan sulfate I, degradation product 40 + N-acetylglucosamine  (lysosome)
   Genes: HEXB or HEXD or HEXA

42. HMR_7426, EC 3.1.6.4, 3.2.1.18, 3.2.1.23, 3.4.16.5
   H2O + keratan sulfate I, degradation product 40 → galactose + keratan sulfate I, degradation product 41  (lysosome)
   Genes: ENSAMEG00000000312 and CTSA and NEU1 and GLB1

43. HMR_7427, EC 3.2.1.52
   H2O + keratan sulfate I, degradation product 41 → (alpha-D-mannosyl)2-beta-D-mannosyl-N-acetylglucosamine + N-acetylglucosamine  (lysosome)
   Genes: HEXB or HEXD or HEXA

44. HMR_7423, EC 3.2.1.52
   2 H2O + keratan sulfate I, degradation product 36 → H+ + keratan sulfate I, degradation product 38 + N-acetylglucosamine + sulfate  (lysosome)
   Genes: HEXB or HEXD or HEXA

45. HMR_7418, EC 3.2.1.52
   2 H2O + keratan sulfate I, degradation product 33 → H+ + keratan sulfate I, degradation product 35 + N-acetylglucosamine + sulfate  (lysosome)
   Genes: HEXB or HEXD or HEXA

46. HMR_7415, EC 3.2.1.52
   2 H2O + keratan sulfate I, degradation product 30 → H+ + keratan sulfate I, degradation product 32 + N-acetylglucosamine + sulfate  (lysosome)
   Genes: HEXB or HEXD or HEXA

47. HMR_7411, EC 3.2.1.52
   2 H2O + keratan sulfate I, degradation product 27 → H+ + keratan sulfate I, degradation product 29 + N-acetylglucosamine + sulfate  (lysosome)
   Genes: HEXB or HEXD or HEXA

48. HMR_7407, EC 3.2.1.52
   2 H2O + keratan sulfate I, degradation product 24 → H+ + keratan sulfate I, degradation product 26 + N-acetylglucosamine + sulfate  (lysosome)
   Genes: HEXB or HEXD or HEXA

49. HMR_7403, EC 3.2.1.52
   2 H2O + keratan sulfate I, degradation product 21 → H+ + keratan sulfate I, degradation product 23 + N-acetylglucosamine + sulfate  (lysosome)
   Genes: HEXB or HEXD or HEXA

50. HMR_7398, EC 3.2.1.52
   2 H2O + keratan sulfate I, degradation product 18 → H+ + keratan sulfate I, degradation product 20 + N-acetylglucosamine + sulfate  (lysosome)
   Genes: HEXB or HEXD or HEXA

51. HMR_7395, EC 3.2.1.52
   2 H2O + keratan sulfate I, degradation product 15 → H+ + keratan sulfate I, degradation product 17 + N-acetylglucosamine + sulfate  (lysosome)
   Genes: HEXB or HEXD or HEXA

52. HMR_7391, EC 3.2.1.52
   2 H2O + keratan sulfate I, degradation product 12 → H+ + keratan sulfate I, degradation product 14 + N-acetylglucosamine + sulfate  (lysosome)
   Genes: HEXB or HEXD or HEXA

53. HMR_7387, EC 3.2.1.52
   2 H2O + keratan sulfate I, degradation product 9 → H+ + keratan sulfate I, degradation product 11 + N-acetylglucosamine + sulfate  (lysosome)
   Genes: HEXB or HEXD or HEXA

54. HMR_7382, EC 3.2.1.52
   3 H2O + keratan sulfate I, degradation product 6 → H+ + keratan sulfate I, degradation product 8 + 2 N-acetylglucosamine + sulfate  (lysosome)
   Genes: HEXB or HEXD or HEXA

55. HMR_7455, EC 3.1.6.4, 3.2.1.18, 3.2.1.23, 3.4.16.5
   H2O + keratan sulfate II (core 2-linked) → keratan sulfate II (core 2-linked), degradation product 1 + N-acetylneuraminate  (lysosome)
   Genes: ENSAMEG00000000312 and CTSA and NEU1 and GLB1

56. HMR_7456, EC 3.1.6.4, 3.2.1.18, 3.2.1.23, 3.4.16.5
   H2O + keratan sulfate II (core 2-linked), degradation product 1 → H+ + keratan sulfate II (core 2-linked), degradation product 2 + sulfate  (lysosome)
   Genes: ENSAMEG00000000312 and CTSA and NEU1 and GLB1

57. HMR_7457, EC 3.1.6.4, 3.2.1.18, 3.2.1.23, 3.4.16.5
   2 H2O + keratan sulfate II (core 2-linked), degradation product 2 → 2 galactose + keratan sulfate II (core 2-linked), degradation product 3  (lysosome)
   Genes: ENSAMEG00000000312 and CTSA and NEU1 and GLB1

58. HMR_7458, EC 3.1.6.14
   H2O + keratan sulfate II (core 2-linked), degradation product 3 → H+ + keratan sulfate II (core 2-linked), degradation product 4 + sulfate  (lysosome)
   Genes: GNS

59. HMR_7460, EC 3.2.1.52
   H2O + keratan sulfate II (core 2-linked), degradation product 4 → keratan sulfate II (core 2-linked), degradation product 5 + N-acetylglucosamine  (lysosome)
   Genes: HEXB or HEXD or HEXA

60. HMR_7461, EC 3.1.6.4, 3.2.1.18, 3.2.1.23, 3.4.16.5
   H2O + keratan sulfate II (core 2-linked), degradation product 5 → galactose + keratan sulfate II (core 2-linked), degradation product 6  (lysosome)
   Genes: ENSAMEG00000000312 and CTSA and NEU1 and GLB1

61. HMR_7462, EC 3.2.1.52
   2 H2O + keratan sulfate II (core 2-linked), degradation product 6 → H+ + keratan sulfate II (core 2-linked), degradation product 8 + N-acetylglucosamine + sulfate  (lysosome)
   Genes: HEXB or HEXD or HEXA

62. HMR_7465, EC 3.1.6.4, 3.2.1.18, 3.2.1.23, 3.4.16.5
   H2O + keratan sulfate II (core 2-linked), degradation product 8 → galactose + keratan sulfate II (core 2-linked), degradation product 9  (lysosome)
   Genes: ENSAMEG00000000312 and CTSA and NEU1 and GLB1

63. HMR_7466, EC 3.2.1.52
   H2O + keratan sulfate II (core 2-linked), degradation product 9 → F1alpha + N-acetylglucosamine  (lysosome)
   Genes: HEXB or HEXD or HEXA

64. HMR_7467, EC 3.1.6.4, 3.2.1.18, 3.2.1.23, 3.4.16.5
   F1alpha + H2O → core 6 + galactose  (lysosome)
   Genes: ENSAMEG00000000312 and CTSA and NEU1 and GLB1

65. HMR_7468
   core 6 + H2O → N-acetylglucosamine + Tn-antigen  (lysosome)

66. Alpha-N-Acetylgalactosaminidase, EC 3.2.1.49
   H+ + Tn-antigen + UDP → [protein]-L-serine + UDP-N-acetyl-D-galactosamine  (lysosome)
   Genes: NAGA

67. N-Acetylgalactosaminidase, Alpha-, EC 3.2.1.49
   H+ + Tn-antigen + UDP → UDP-N-acetyl-D-galactosamine + Protein-Linked Serine Or Threonine Residue (O-Glycosylation Site)  (lysosome)
   Genes: NAGA
   Evidence: PMID 2174888, 2551294

68. HMR_7463, EC 3.1.6.14
   H2O + keratan sulfate II (core 2-linked), degradation product 6 → H+ + keratan sulfate II (core 2-linked), degradation product 7 + sulfate  (lysosome)
   Genes: GNS

69. HMR_7464, EC 3.2.1.52
   H2O + keratan sulfate II (core 2-linked), degradation product 7 → keratan sulfate II (core 2-linked), degradation product 8 + N-acetylglucosamine  (lysosome)
   Genes: HEXB or HEXD or HEXA

70. HMR_7459, EC 3.2.1.52
   2 H2O + keratan sulfate II (core 2-linked), degradation product 3 → H+ + keratan sulfate II (core 2-linked), degradation product 5 + N-acetylglucosamine + sulfate  (lysosome)
   Genes: HEXB or HEXD or HEXA

71. HMR_7484, EC 3.1.6.4, 3.2.1.18, 3.2.1.23, 3.4.16.5
   H2O + keratan sulfate II (core 4-linked) → keratan sulfate II (core 4-linked), degradation product 1 + N-acetylneuraminate  (lysosome)
   Genes: ENSAMEG00000000312 and CTSA and NEU1 and GLB1

72. HMR_7485, EC 3.1.6.4, 3.2.1.18, 3.2.1.23, 3.4.16.5
   H2O + keratan sulfate II (core 4-linked), degradation product 1 → H+ + keratan sulfate II (core 4-linked), degradation product 2 + sulfate  (lysosome)
   Genes: ENSAMEG00000000312 and CTSA and NEU1 and GLB1

73. HMR_7486, EC 3.1.6.4, 3.2.1.18, 3.2.1.23, 3.4.16.5
   2 H2O + keratan sulfate II (core 4-linked), degradation product 2 → 2 galactose + keratan sulfate II (core 4-linked), degradation product 3  (lysosome)
   Genes: ENSAMEG00000000312 and CTSA and NEU1 and GLB1

74. HMR_7487, EC 3.1.6.14
   H2O + keratan sulfate II (core 4-linked), degradation product 3 → H+ + keratan sulfate II (core 4-linked), degradation product 4 + sulfate  (lysosome)
   Genes: GNS

75. HMR_7489, EC 3.2.1.52
   2 H2O + keratan sulfate II (core 4-linked), degradation product 4 → keratan sulfate II (core 2-linked), degradation product 5 + 2 N-acetylglucosamine  (lysosome)
   Genes: HEXB or HEXD or HEXA

76. HMR_7488, EC 3.2.1.52
   3 H2O + keratan sulfate II (core 4-linked), degradation product 3 → H+ + keratan sulfate II (core 2-linked), degradation product 5 + 2 N-acetylglucosamine + sulfate  (lysosome)
   Genes: HEXB or HEXD or HEXA

Genes: FUCA1, FUCA2, AGA, ENGASE, ENSAMEG00000000312, CTSA, NEU1, GLB1, GNS, HEXB, HEXD, HEXA, NAGA